Organism: Trypanosoma cruzi strain CL Brener. Proteins placed by automatic annotation (unreviewed entries).

Other members. Genes: Tc00.1047053510661.60 (Q4DUI6)

Pathway: glycerol degradation via glycerol kinase pathway (polyol metabolism) in Trypanosoma cruzi strain CL Brener.
